Organism: Streptomyces griseorubiginosus. Proteins placed by automatic annotation (unreviewed entries).

Sub-pathway: CDP-diacylglycerol from sn-glycerol 3-phosphate
Step 3 of 3: phosphatidate cytidylyltransferase (EC 2.7.7.41). Genes: AQJ54_06120 (A0A101SBM1)
  a 1,2-diacyl-sn-glycero-3-phosphate + CTP + H(+) = a CDP-1,2-diacyl-sn-glycerol + diphosphate [RHEA:16229]

Pathway: CDP-diacylglycerol biosynthesis (phospholipid metabolism) in Streptomyces griseorubiginosus.
